A KEGG organism pathway
Organism: Flavivirga abyssicola (Prokaryotes > Bacteria > Bacteroidota > Flavivirga)
Projected from a reference pathway through KEGG orthologs, so not all of it need apply to this organism.

[Reactions]
* L-Tyrosine <=> 3-(4-Hydroxyphenyl)pyruvate. L-Tyrosine + 2-Oxoglutarate <=> 3-(4-Hydroxyphenyl)pyruvate + L-Glutamate (R00734, EC 2.6.1.1, 2.6.1.9). Catalysed by aspartate aminotransferase: Q4Q34_02420, Q4Q34_02810; histidinol-phosphate aminotransferase: hisC (Q4Q34_17135).
* Prephenate => 3-(4-Hydroxyphenyl)pyruvate. Prephenate + NAD+ <=> 3-(4-Hydroxyphenyl)pyruvate + CO2 + NADH + H+ (R01728, EC 1.3.1.12). Catalysed by prephenate dehydrogenase: Q4Q34_10250.

The pathway described above: Novobiocin biosynthesis - Flavivirga abyssicola
KEGG pathway fay00401
Class: Metabolism > Biosynthesis of other secondary metabolites
